Alanine and Aspartate Metabolism in Desulfoplanes formicivorans Pf12B
Subsystem of EMBL GEMs Desulfoplanes formicivorans Pf12B, a genome-scale metabolic model of Desulfoplanes formicivorans Pf12B. It holds 9 reactions and 12 genes.
The model file names no subsystems; reactions are grouped by the subsystem or pathway that their identifiers have in BiGG, VMH, KEGG or MetaCyc, so a group may be only a fragment of its pathway.

1. Alanine racemase, EC 5.1.1.1
   L-Alanine <-> D-Alanine  (cytosol)
   Genes: WP_069857256.1

2. L-alanine transaminase, EC 2.6.1.2
   2-Oxoglutarate + L-Alanine <-> L-Glutamate + Pyruvate  (cytosol)
   Genes: WP_069859921.1 or WP_083254662.1

3. Aspartate transaminase, EC 2.6.1.1
   2-Oxoglutarate + L-Aspartate <-> L-Glutamate + Oxaloacetate  (cytosol)
   Genes: WP_069857788.1 or WP_069858240.1 or WP_069859481.1 or WP_069860227.1

4. E L-alanine-alpha-keto acid aminotransferase, EC 2.6.1.12
   L-Alanine + Oxaloacetate <-> L-Aspartate + Pyruvate  (cytosol)
   Genes: WP_069858819.1

5. Asparagine synthase (glutamine-hydrolysing), EC 6.3.5.4
   L-Aspartate + ATP + L-Glutamine + H2O -> AMP + L-Asparagine + L-Glutamate + H+ + Diphosphate  (cytosol)
   Genes: WP_069857112.1

6. L-asparaginase, EC 3.5.1.38
   L-Asparagine + H2O -> L-Aspartate + Ammonium  (cytosol)
   Genes: WP_069860212.1

7. L-aspartase, EC 4.3.1.1
   L-Aspartate -> Fumarate + Ammonium  (cytosol)
   Genes: WP_069857076.1

8. Aspartate semialdehyde dehydrogenase  irreversible, EC 1.2.1.11
   4-Phospho-L-aspartate + H+ + Nicotinamide adenine dinucleotide phosphate - reduced -> L-Aspartate 4-semialdehyde + Nicotinamide adenine dinucleotide phosphate + Phosphate  (cytosol)
   Genes: WP_069857786.1

9. L-asparaginase, EC 3.5.1.38
   L-Asparagine + H2O -> L-Aspartate + Ammonium  (periplasm)
   Genes: WP_069860212.1

Genes: WP_069857256.1, WP_069859921.1, WP_083254662.1, WP_069857786.1, WP_069860212.1, WP_069857112.1, WP_069857076.1, WP_069857788.1, WP_069858240.1, WP_069859481.1, WP_069860227.1, WP_069858819.1